MapMan bin: Phytohormone action > abscisic acid
Species: Oryza sativa Kitaake
Database: MapMan bin assignment (PLAZA 5.0)
Identifier: 11.1
Parent bin: Phytohormone action
Child terms with annotated genes: Phytohormone action > abscisic acid > biosynthesis (13); Phytohormone action > abscisic acid > perception and signalling (25); Phytohormone action > abscisic acid > conjugation and degradation (3); Phytohormone action > abscisic acid > transport (1)

Phytohormone action > abscisic acid > biosynthesis (13):
- OsKitaake01g019900
- OsKitaake03g270800
- OsKitaake03g369500
- OsKitaake03g369600
- OsKitaake03g386200
- OsKitaake04g147500
- OsKitaake06g248100
- OsKitaake07g036600
- OsKitaake07g043700
- OsKitaake07g101800
- OsKitaake07g101900
- OsKitaake10g147900
- OsKitaake12g213600

Phytohormone action > abscisic acid > perception and signalling (25):
- OsKitaake01g182300
- OsKitaake01g220800
- OsKitaake01g386100
- OsKitaake02g096400
- OsKitaake02g111600
- OsKitaake02g111700
- OsKitaake02g148200
- OsKitaake03g118600
- OsKitaake03g126400
- OsKitaake03g144900
- OsKitaake03g161200
- OsKitaake04g249400
- OsKitaake05g073800
- OsKitaake05g149300
- OsKitaake05g195200
- OsKitaake05g285500
- OsKitaake06g172700
- OsKitaake06g173500
- OsKitaake06g173600
- OsKitaake06g187600
- OsKitaake07g005700
- OsKitaake07g005900
- OsKitaake07g256800
- OsKitaake09g110900
- OsKitaake10g202000

Phytohormone action > abscisic acid > conjugation and degradation (3):
- OsKitaake02g301300
- OsKitaake08g184200
- OsKitaake09g125850

Phytohormone action > abscisic acid > transport (1):
OsKitaake06g195400
